Dopamine biosynthesis in Nyctibius bracteatus

Class: Catecholamine biosynthesis. Proteins placed by automatic annotation (unreviewed entries).

Other members. Genes: Th_0 (NYCBRA_R08908, A0A7K8SEN6)
